Carbohydrate metabolism > oxidative pentose phosphate pathway > non-oxidative phase
Zea mays, MapMan bin assignment (MapMan store resource 537)

Identifier: 3.9.2
Parent bin: Carbohydrate metabolism > oxidative pentose phosphate pathway
Child terms with annotated genes: Carbohydrate metabolism > oxidative pentose phosphate pathway > non-oxidative phase > ribose 5-phosphate isomerase (2); Carbohydrate metabolism > oxidative pentose phosphate pathway > non-oxidative phase > ribulose-phosphate 3-epimerase (1); Carbohydrate metabolism > oxidative pentose phosphate pathway > non-oxidative phase > transketolase (2); Carbohydrate metabolism > oxidative pentose phosphate pathway > non-oxidative phase > transaldolase (2)

Carbohydrate metabolism > oxidative pentose phosphate pathway > non-oxidative phase > ribose 5-phosphate isomerase (2):
LOC100285676 LOC100284771

Carbohydrate metabolism > oxidative pentose phosphate pathway > non-oxidative phase > ribulose-phosphate 3-epimerase (1):
LOC100283478

Carbohydrate metabolism > oxidative pentose phosphate pathway > non-oxidative phase > transketolase (2):
- LOC100279513 (uncharacterized LOC100279513)
- LOC103646666 (transketolase, chloroplastic-like)

Carbohydrate metabolism > oxidative pentose phosphate pathway > non-oxidative phase > transaldolase (2):
LOC100284080 LOC100284307
